Phosphatidylinositol phosphate biosynthesis in Pachycephala philippinensis

Class: Phospholipid metabolism. Proteins placed by automatic annotation (unreviewed entries).

Member: phosphatidylinositol-4,5-bisphosphate 3-kinase (EC 2.7.1.153); non-specific serine/threonine protein kinase (EC 2.7.11.1); phosphatidylinositol 3-kinase (EC 2.7.1.137); phosphatidylinositol-4-phosphate 3-kinase (EC 2.7.1.154). Genes: Pik3cg (PACPHI_R11916, A0A7K9PN04)
  a 1,2-diacyl-sn-glycero-3-phospho-(1D-myo-inositol-4,5-bisphosphate) + ATP = a 1,2-diacyl-sn-glycero-3-phospho-(1D-myo-inositol-3,4,5-trisphosphate) + ADP + H(+) [RHEA:21292]
  L-seryl-[protein] + ATP = O-phospho-L-seryl-[protein] + ADP + H(+) [RHEA:17989]
  a 1,2-diacyl-sn-glycero-3-phospho-(1D-myo-inositol) + ATP = a 1,2-diacyl-sn-glycero-3-phospho-(1D-myo-inositol-3-phosphate) + ADP + H(+) [RHEA:12709]
  a 1,2-diacyl-sn-glycero-3-phospho-(1D-myo-inositol 4-phosphate) + ATP = a 1,2-diacyl-sn-glycero-3-phospho-(1D-myo-inositol-3,4-bisphosphate) + ADP + H(+) [RHEA:18373]
